MapMan bin: Secondary metabolism > terpenoids > carotenoid biosynthesis > carotenes > lycopene epsilon cyclase (LCY-e)
Species: Oryza sativa ssp. japonica
Database: MapMan bin assignment (PLAZA 5.0)
Identifier: 9.1.6.1.5
Parent bin: Secondary metabolism > terpenoids > carotenoid biosynthesis > carotenes

Genes assigned to this bin (1):
- LOC4324196 (lycopene epsilon cyclase, chloroplastic)
